Regulon: Tp5g11150 targets
Species: Thellungiella parvula
Database: PlantRegMap
Method: promoter scan with the factor's binding motif, no further support

Genes with the motif in their promoter (41):
Tp4g00670, Tp7g00120, Tp4g21080, Tp7g26410, Tp1g18320, Tp6g37940, Tp1g15870, Tp6g17440, Tp6g34180, Tp5g23850, Tp5g29930, Tp2g18790, Tp3g12400, Tp2g27630, Tp4g20700, Tp7g02080, Tp4g14170, Tp5g22690, Tp2g24540, Tp2g13220, Tp6g09510, Tp3g04510, Tp1g36370, Tp3g20140, Tp3g06780,
Tp1g20690, Tp1g30260, Tp3g04500, Tp7g29180, Tp3g07710, Tp7g36810, Tp2g11250, Tp5g21700, Tp2g28420, Tp2g13650, Tp1g00950, Tp5g34100, Tp6g34170, Tp7g37270, Tp3g06770, Tp7g00900
